Phenylalanine, tyrosine and tryptophan biosynthesis - Sediminibacterium longum
KEGG pathway slog00400
Organism: Sediminibacterium longum (Prokaryotes > Bacteria > Bacteroidota > Sediminibacterium)
Projected from a reference pathway through KEGG orthologs, so not all of it need apply to this organism.
Only part of this genome's gene assignments is listed here.
Class: Metabolism > Amino acid metabolism

Reactions:
- Phenylpyruvate <=> L-Phenylalanine. L-Phenylalanine + 2-Oxoglutarate <=> Phenylpyruvate + L-Glutamate (R00694, EC 2.6.1.9). Catalysed by histidinol-phosphate aminotransferase: hisC_2 (KACHI17_10530).
- 3-(4-Hydroxyphenyl)pyruvate <=> L-Tyrosine. L-Tyrosine + 2-Oxoglutarate <=> 3-(4-Hydroxyphenyl)pyruvate + L-Glutamate (R00734, EC 2.6.1.9). Catalysed by histidinol-phosphate aminotransferase: hisC_2.
